One subsystem of 36807.3 (emmamglass/ProbioticsAndWomensHealth), a genome-scale metabolic model of Microbacterium laevaniformans: 8 reactions and 12 genes.
The model file names no subsystems; reactions are grouped by the subsystem or pathway that their identifiers have in BiGG, VMH, KEGG or MetaCyc, so a group may be only a fragment of its pathway.
The model names genes by KEGG entries, such as lagg:B0E33_10030. These are probably homologs, not this organism's own genes.

1. Acylamide aminohydrolase, EC 3.5.1.4
   Benzamide + H2O → Benzoate + NH3  (cytosol)
   Genes: lagg:B0E33_10030 or mhos:CXR34_02555 or mhos:CXR34_01295 or vei:Veis_0353

2. 4-nitrophenol,NADH:oxygen oxidoreductase (2-hydroxylating), EC 1.14.13.29
   PNP + NADH + O2 + H+ ⇌ 4-Nitrocatechol + H2O + NAD  (cytosol)
   Genes: rxy:Rxyl_1858

3. Benzoyl phosphate phosphohydrolase, EC 3.6.1.7
   Benzoyl phosphate + H2O → Phosphate + H+ + Benzoate  (cytosol)
   Genes: mhos:CXR34_04740

4. (S)-2-Hydroxy-2-Phenylacetate:Acceptor 2-Oxidoreductase, EC 1.1.99.31
   (S)-Mandelate + FMN ⇌ Benzoylformate + FMNH2  (cytosol)
   Genes: bhm:D558_0941

5. rxn07541, EC 1.7.1.-
   o-Nitrobenzoate + 2 NADPH + 2 H+ ⇌ o-Hydroxylaminobenzoate + H2O + 2 NADP  (cytosol)
   Genes: ag:BAF56676

6. vanillin:NAD oxidoreductase, EC 1.2.1.67
   Vanillin + H2O + NAD ⇌ Vanillate + NADH + 2 H+  (cytosol)
   Genes: phr:C6569_00880 or pstg:E8M01_18255

7. vanillate:oxygen oxidoreductase (demethylating), EC 1.14.13.82
   NADH + O2 + H+ + Vanillate → Protocatechuate + H2O + NAD + Formaldehyde  (cytosol)
   Genes: lcp:LC55x_5412

8. phenol,NADPH:oxogen oxidoreductase (2-hydroxylating), EC 1.14.13.7
   Phenol + NADPH + O2 + H+ → Catechol + H2O + NADP  (cytosol)
   Genes: mhos:CXR34_14335

Genes: lagg:B0E33_10030, mhos:CXR34_02555, mhos:CXR34_01295, vei:Veis_0353, rxy:Rxyl_1858, mhos:CXR34_04740, bhm:D558_0941, ag:BAF56676, phr:C6569_00880, pstg:E8M01_18255, lcp:LC55x_5412, mhos:CXR34_14335

Subsystem: Aminobenzoate degradation